A KEGG organism pathway
Organism: Paenibacillus albus (Prokaryotes > Bacteria > Bacilli > Paenibacillus)
Genes are placed on KEGG's reference pathway by orthology. The organism may not use every step.

[Reaction sequence 1 (genes listed for only part of it)]
1. L-Glutamate => 4-Aminobutanoate. Reaction R00261. No gene is listed for this step.
2. 4-Aminobutanoate <=> Succinate semialdehyde. 4-Aminobutanoate + 2-Oxoglutarate <=> Succinate semialdehyde + L-Glutamate (R01648, EC 2.6.1.19). Catalysed by 4-aminobutyrate aminotransferase: EJC50_18765.
3. Succinate semialdehyde => Succinate. Succinate semialdehyde + NAD+ + H2O <=> Succinate + NADH + H+ (R00713, EC 1.2.1.16). Catalysed by succinate-semialdehyde dehydrogenase / glutarate-semialdehyde dehydrogenase: EJC50_20210. Alternatively: Succinate semialdehyde + NADP+ + H2O <=> Succinate + NADPH + H+ (R00714, EC 1.2.1.16, 1.2.1.79). Catalysed by succinate-semialdehyde dehydrogenase / glutarate-semialdehyde dehydrogenase: EJC50_20210.

[Further reactions]
* L-Glutamate <=> Ammonia + 2-Oxoglutarate. L-Glutamate + NAD+ + H2O <=> 2-Oxoglutarate + Ammonia + NADH + H+ (R00243, EC 1.4.1.2). Catalysed by glutamate dehydrogenase: EJC50_14290, EJC50_20820.
* L-Glutamate <=> Ammonia + 2-Oxoglutarate. L-Glutamate + NADP+ + H2O <=> 2-Oxoglutarate + Ammonia + NADPH + H+ (R00248, EC 1.4.1.13, 1.4.1.4). Catalysed by glutamate dehydrogenase (NADP+): EJC50_25720; glutamate synthase (NADPH) large chain: EJC50_10325; glutamate synthase (NADPH) small chain: EJC50_21380.
* L-Glutamine + 2-Oxoglutarate => L-Glutamate. 2 L-Glutamate + NADP+ <=> L-Glutamine + 2-Oxoglutarate + NADPH + H+ (R00114, EC 1.4.1.13). Catalysed by glutamate synthase (NADPH) large chain: EJC50_10325; glutamate synthase (NADPH) small chain: EJC50_21380.
* L-Glutamate => L-Glutamine. ATP + L-Glutamate + Ammonia <=> ADP + Orthophosphate + L-Glutamine (R00253, EC 6.3.1.2). Catalysed by glutamine synthetase: glnA (EJC50_11280), EJC50_20205, glnA (EJC50_21575).
* L-Glutamine => Ammonia + L-Glutamate. L-Glutamine + H2O <=> L-Glutamate + Ammonia (R00256, EC 3.5.1.2, 6.3.5.5). Catalysed by glutaminase: glsA (EJC50_25960); carbamoyl-phosphate synthase large subunit: EJC50_01555, EJC50_13475; carbamoyl-phosphate synthase small subunit: EJC50_13470; phosphoribosylformylglycinamidine synthase subunit PurQ / glutaminase: purQ (EJC50_07460).
* L-Glutamine => Carbamoyl phosphate. 2 ATP + L-Glutamine + HCO3- + H2O <=> 2 ADP + Orthophosphate + L-Glutamate + Carbamoyl phosphate (R00575, EC 6.3.5.5). Catalysed by carbamoyl-phosphate synthase large subunit: EJC50_01555, EJC50_13475; carbamoyl-phosphate synthase small subunit: EJC50_13470.
* 2-Oxoglutaramate => 2-Oxoglutarate. 2-Oxoglutaramate + H2O <=> 2-Oxoglutarate + Ammonia (R00269, EC 3.5.1.3). Catalysed by omega-amidase: EJC50_21995.
* L-Glutamine => D-Glucosamine 6-phosphate. L-Glutamine + D-Fructose 6-phosphate <=> L-Glutamate + D-Glucosamine 6-phosphate (R00768, EC 2.6.1.16). Catalysed by glutamine---fructose-6-phosphate transaminase (isomerizing): glmS (EJC50_00835), EJC50_27745.
* L-Glutamine => 5-Phosphoribosylamine. 5-Phosphoribosylamine + Diphosphate + L-Glutamate <=> L-Glutamine + 5-Phospho-alpha-D-ribose 1-diphosphate + H2O (R01072, EC 2.4.2.14). Catalysed by amidophosphoribosyltransferase: EJC50_07470.
* (S)-1-Pyrroline-5-carboxylate <=> L-Glutamate. (S)-1-Pyrroline-5-carboxylate + NAD+ + 2 H2O <=> L-Glutamate + NADH + H+ (R00707, EC 1.2.1.88). Catalysed by 1-pyrroline-5-carboxylate dehydrogenase: pruA (EJC50_20825).
* (S)-1-Pyrroline-5-carboxylate <=> L-Glutamate. (S)-1-Pyrroline-5-carboxylate + NADP+ + 2 H2O <=> L-Glutamate + NADPH + H+ (R00708, EC 1.2.1.88). Catalysed by 1-pyrroline-5-carboxylate dehydrogenase: pruA.
* Pyruvate => L-Alanine. L-Alanine + NAD+ + H2O <=> Pyruvate + Ammonia + NADH + H+ (R00396, EC 1.4.1.1). Catalysed by alanine dehydrogenase: ald (EJC50_00570), ald (EJC50_14080).
* 2-Oxosuccinamate => Oxaloacetate. 2-Oxosuccinamate + H2O <=> Oxaloacetate + Ammonia (R00348, EC 3.5.1.3). Catalysed by omega-amidase: EJC50_21995.
* L-Aspartate => Oxaloacetate. L-Aspartate + H2O + Oxygen <=> Oxaloacetate + Ammonia + Hydrogen peroxide (R00357, EC 1.4.3.16). Catalysed by L-aspartate oxidase: nadB (EJC50_04025).
* L-Aspartate <=> D-Aspartate (R00491, EC 5.1.1.13). Catalysed by aspartate racemase: EJC50_04220.
* L-Aspartate <=> L-Asparagine. ATP + L-Aspartate + L-Glutamine + H2O <=> AMP + Diphosphate + L-Asparagine + L-Glutamate (R00578, EC 6.3.5.4). Catalysed by asparagine synthase (glutamine-hydrolysing): asnB (EJC50_23560).
* L-Aspartate => N6-(1,2-Dicarboxyethyl)-AMP. GTP + IMP + L-Aspartate <=> GDP + Orthophosphate + N6-(1,2-Dicarboxyethyl)-AMP (R01135, EC 6.3.4.4). Catalysed by adenylosuccinate synthase: EJC50_03535, EJC50_22585.
* N6-(1,2-Dicarboxyethyl)-AMP => Fumarate. N6-(1,2-Dicarboxyethyl)-AMP <=> Fumarate + AMP (R01083, EC 4.3.2.2). Catalysed by adenylosuccinate lyase: purB (EJC50_07445).
* L-Aspartate => N-Carbamoyl-L-aspartate. Carbamoyl phosphate + L-Aspartate <=> Orthophosphate + N-Carbamoyl-L-aspartate (R01397, EC 2.1.3.2). Catalysed by aspartate carbamoyltransferase catalytic subunit: pyrB (EJC50_10580), EJC50_13460.
* L-Aspartate => N-(L-Arginino)succinate. ATP + L-Citrulline + L-Aspartate <=> AMP + Diphosphate + N-(L-Arginino)succinate (R01954, EC 6.3.4.5). Catalysed by argininosuccinate synthase: EJC50_01465.
* N-(L-Arginino)succinate => Fumarate. N-(L-Arginino)succinate <=> Fumarate + L-Arginine (R01086, EC 4.3.2.1). Catalysed by argininosuccinate lyase: argH (EJC50_01460).

Name of this pathway: Alanine, aspartate and glutamate metabolism - Paenibacillus albus
KEGG pathway palb00250
Class: Metabolism > Amino acid metabolism
